Citric Acid Cycle in Amycolatopsis australiensis DSM 44671
Subsystem of EMBL GEMs Amycolatopsis australiensis DSM 44671, a genome-scale metabolic model of Amycolatopsis australiensis DSM 44671. It holds 12 reactions and 19 genes.
The model file names no subsystems; reactions are grouped by the subsystem or pathway that their identifiers have in BiGG, VMH, KEGG or MetaCyc, so a group may be only a fragment of its pathway.

1. Oxoglutarate dehydrogenase (dihydrolipoamide S-succinyltransferase), EC 2.3.1.61
   CoA + S Succinyldihydrolipoamide → Succinyl-CoA + Dihydrolipoamide  (cytosol)
   Genes: WP_072480804.1

2. Succinyl-CoA synthetase (ADP-forming), EC 6.2.1.5
   ATP + CoA + Succinate ⇌ ADP + Phosphate + Succinyl-CoA  (cytosol)
   Genes: WP_072474672.1 and WP_072474673.1

3. Fumarate reductase
   Fumarate + Menaquinol 8 → Menaquinone 8 + Succinate  (cytosol)
   Genes: (WP_072474631.1 and WP_072474632.1 and WP_072474633.1 and WP_072474634.1) or (WP_072474631.1 and WP_072474632.1 and WP_072474633.1 and WP_072480647.1) or (WP_072474631.1 and WP_072474632.1 and WP_072474633.1 and WP_072480648.1)

4. Fumarate reductase, EC 1.3.99.1
   2-Demethylmenaquinol 8 + Fumarate → 2-Demethylmenaquinone 8 + Succinate  (cytosol)
   Genes: (WP_072474631.1 and WP_072474632.1 and WP_072474633.1 and WP_072474634.1) or (WP_072474631.1 and WP_072474632.1 and WP_072474633.1 and WP_072480647.1) or (WP_072474631.1 and WP_072474632.1 and WP_072474633.1 and WP_072480648.1)

5. Fumarase, EC 4.2.1.2
   Fumarate + H2O ⇌ L-Malate  (cytosol)
   Genes: WP_072476420.1 or WP_072480450.1

6. Malate dehydrogenase, EC 1.1.1.37
   L-Malate + NAD+ ⇌ H+ + NADH + Oxaloacetate  (cytosol)
   Genes: WP_072478954.1

7. Citrate synthase, EC 2.3.3.3
   Acetyl-CoA + H2O + Oxaloacetate → Citrate + CoA + H+  (cytosol)
   Genes: WP_072476085.1 or WP_072476105.1

8. Aconitase, EC 4.2.1.3
   Citrate ⇌ Isocitrate  (cytosol)
   Genes: WP_072478784.1

9. Isocitrate dehydrogenase (NADP), EC 1.1.1.42
   Isocitrate + NADP+ ⇌ 2-Oxoglutarate + CO2 + NADPH  (cytosol)
   Genes: WP_072474647.1

10. 2 oxoglutarate decarboxylase, EC 4.1.1.71
   2-Oxoglutarate + H+ → CO2 + Succinic semialdehyde  (cytosol)
   Genes: WP_072476513.1

11. Citrate lyase, EC 4.1.3.6
   Citrate → Acetate + Oxaloacetate  (cytosol)
   Genes: WP_072478391.1

12. Succinate dehydrogenase, EC 1.3.5.1
   FADH2 + Fumarate → FAD + Succinate  (cytosol)
   Genes: WP_072476156.1 or (WP_072474631.1 and WP_072474632.1 and WP_072474633.1 and WP_072474634.1) or (WP_072474631.1 and WP_072474632.1 and WP_072474633.1 and WP_072480647.1) or (WP_072474631.1 and WP_072474632.1 and WP_072474633.1 and WP_072480648.1)

Genes: WP_072478784.1, WP_072480804.1, WP_072478391.1, WP_072476085.1, WP_072476105.1, WP_072474631.1, WP_072474632.1, WP_072474633.1, WP_072474634.1, WP_072480647.1, WP_072480648.1, WP_072476420.1, WP_072480450.1, WP_072474647.1, WP_072478954.1, WP_072476513.1, WP_072476156.1, WP_072474672.1, WP_072474673.1